Pathway: Motor proteins - Egretta garzetta (little egret)
KEGG pathway egz04814
Organism: Egretta garzetta (little egret) (Eukaryotes > Animals > Birds > other Neoaves)
Derived from the reference map by orthology, which does not show that the pathway is active here.
Only part of this genome's gene assignments is listed here.
Class: Cellular Processes > Cell motility

Genes
- DCTN1 (104134099): dynactin subunit 1 [K04648]
- 104130834: actin, cytoplasmic type 5 isoform X1 [K05692]
- ACTB (104132602): actin, cytoplasmic 1 isoform X1 [K05692]
- 104132656: actin-like [K05692]
- MYL1 (104124321): myosin light chain 1 [K05738]
- TNNC1 (104126744): troponin C, slow skeletal and cardiac muscles [K05865]
- 104122004: tubulin alpha-8 chain isoform X1 [K07374]
- 104122297: tubulin alpha-3 chain [K07374]
- 104124941: tubulin alpha-8 chain-like [K07374]
- TUBA4A (104132418): LOW QUALITY PROTEIN: tubulin alpha-4A chain [K07374]
- 104134378: tubulin alpha-8 chain-like [K07374]
- 104134393: tubulin alpha-8 chain-like [K07374]
- 104134810: tubulin alpha-1 chain-like [K07374]
- 104134829: LOW QUALITY PROTEIN: tubulin alpha-1D chain-like [K07374]
- 118452973: tubulin alpha-5 chain-like [K07374]
- TUBB4B (104124042): tubulin beta-4B chain [K07375]
- 104127694: tubulin beta chain [K07375]
- MYO3A (104122426): myosin-IIIa [K08834; EC 2.7.11.1]
- MYO3B (104128005): myosin-IIIb [K08834; EC 2.7.11.1]
- TPM3 (104123071): tropomyosin 3 [K09290]
- MYL2 (104122714): myosin regulatory light chain 2 [K10351]
- MYH11 (104126951): myosin heavy chain 9/10/11/14 [K10352]
- MYH10 (104133797): myosin heavy chain 9/10/11/14 [K10352]
- MYH9 (104134289): myosin heavy chain 9/10/11/14 [K10352]
- ACTA1 (104131026): actin, alpha skeletal muscle [K10354]
- MYO1H (104123673): unconventional myosin-Ih [K10356]
- MYO1B (104130542): unconventional myosin-Ib isoform X2 [K10356]
- MYO1E (104130766): unconventional myosin-Ie [K10356]
- MYO1C (104131930): unconventional myosin-Ic isoform X2 [K10356]
- 104132038: LOW QUALITY PROTEIN: unconventional myosin-If [K10356]
- MYO1D (104132221): unconventional myosin-Id isoform X1 [K10356]
- MYO1G (104135881): unconventional myosin-Ig [K10356]
- 104126333: unconventional myosin-Vb [K10357]
- MYO5A (104130782): unconventional myosin-Va [K10357]
- MYO5C (104130783): unconventional myosin-Vc [K10357]
- MYO5B (104134190): unconventional myosin-Vb [K10357]
- MYO6 (104132765): unconventional myosin-VI [K10358]
- MYO7A (104124761): unconventional myosin-VIIa isoform X1 [K10359]
- MYO9B (104124424): unconventional myosin-IXb isoform X1 [K10360]
- MYO9A (104130821): unconventional myosin-IXa [K10360]
- MYO18A (104131859): LOW QUALITY PROTEIN: unconventional myosin-XVIIIa [K10362]
- CAPZA1 (104126817): F-actin-capping protein subunit alpha-1 [K10364]
- CAPZA2 (104133408): F-actin-capping protein subunit alpha-2 [K10364]
- CAPZA3 (104135085): F-actin-capping protein subunit alpha-3 [K10364]
- CAPZB (104133109): F-actin-capping protein subunit beta isoform X2 [K10365]
- TNNI1 (104122000): troponin I, slow skeletal muscle [K10371]
- TPM1 (104130863): tropomyosin 1 [K10373]
- TPM2 (104133840): tropomyosin 2 [K10374]
- TPM4 (104124363): tropomyosin 4 [K10375]
- TUBG1 (104135051): tubulin gamma [K10389]
- TUBD1 (104121881): tubulin delta [K10390]
- TUBE1 (104131953): tubulin epsilon [K10391]
- KIF1A (104131340): kinesin family member 1 [K10392]
- KIF1B (104133072): kinesin family member 1 [K10392]
- KIF2C (104126266): kinesin family member 2/24 [K10393]
- KIF2A (104132514): kinesin family member 2/24 [K10393]
- KIF24 (104133870): kinesin family member 2/24 [K10393]
- KIF3A (104133718): kinesin family member 3A [K10394]
- KIF4A (104135984): kinesin family member 4 [K10395]
- KIF5C (104130396): kinesin heavy chain [K10396; EC 5.6.1.3]
- KIF5B (104133603): kinesin-1 heavy chain isoform X1 [K10396; EC 5.6.1.3]
- 104123259: kinesin family member 6/9 [K10397]
- KIF6 (104128690): kinesin family member 6/9 [K10397]
- KIF11 (104129063): kinesin family member 11 [K10398]
- KIF12 (104131840): kinesin family member 12 [K10399]
- KIF15 (104123490): kinesin family member 15 [K10400]
- KIF18A (104123337): kinesin family member 18A [K10401]
- 104127714: kinesin-like protein KIF20A [K10402]
- KIF20B (104129045): kinesin-like protein KIF20B isoform X1 [K10402]
- KIF20A (104135888): kinesin-like protein KIF20A [K10402]
- KIF26A (104125654): kinesin family member 26 [K10404]
- KIF26B (104131534): kinesin family member 26 [K10404]
- KIFC3 (104130335): kinesin family member C2/C3 [K10406]
- KLC1 (104124732): kinesin light chain 1 [K10407]
- KLC4 (104128792): kinesin light chain 4 isoform X1 [K10407]
- DNAH5 (104122944): dynein axonemal heavy chain [K10408]
- 104123567: dynein axonemal heavy chain [K10408]
- DNAH12 (104126650): dynein axonemal heavy chain [K10408]
- DNAH1 (104126672): dynein axonemal heavy chain [K10408]
- DNAH8 (104128009): dynein axonemal heavy chain [K10408]
- DNAH10 (104130156): dynein axonemal heavy chain [K10408]
- 104130462: dynein axonemal heavy chain [K10408]
- DNAH7 (104130490): dynein axonemal heavy chain [K10408]
- DNAH9 (104133810): dynein axonemal heavy chain [K10408]
- DNAH3 (104135864): dynein axonemal heavy chain [K10408]
- DNAI1 (104133874): dynein axonemal intermediate chain 1 [K10409]
- DNALI1 (104127319): dynein axonemal light intermediate chain 1 [K10410]
- DNAL1 (104132278): dynein axonemal light chain 1 [K10411]
- DNAL4 (104134327): dynein axonemal light chain 4 [K10412]
- DYNC1H1 (104124535): dynein cytoplasmic 1 heavy chain [K10413]
- DYNC2H1 (104128902): dynein cytoplasmic 2 heavy chain [K10414]
- DYNC1I2 (104128052): dynein cytoplasmic 1 intermediate chain [K10415]
- DYNC1I1 (104129077): dynein cytoplasmic 1 intermediate chain [K10415]
- DYNC1LI1 (104122970): cytoplasmic dynein 1 light intermediate chain 1 [K10416]
- DYNC1LI2 (104123653): cytoplasmic dynein 1 light intermediate chain 2 isoform X1 [K10416]
- DYNC2LI1 (104128750): dynein cytoplasmic 2 light intermediate chain [K10417]
- DYNLRB1 (104124984): dynein light chain roadblock-type 1 isoform X1 [K10419]
- DYNLRB2 (104133762): dynein light chain roadblock-type 2 [K10419]
- DYNLT1 (104131121): dynein light chain Tctex-type 1/3 [K10420]
- DYNLT3 (104133030): dynein light chain Tctex-type 1/3 [K10420]
- DCTN3 (104133876): dynactin 3 [K10425]
- DCTN4 (104123208): dynactin 4 [K10426]
- DCTN5 (104134528): dynactin 5 [K10427]
- DCTN6 (104134359): dynactin 6 [K10428]
- DNAI2 (104124925): dynein axonemal intermediate chain 2 [K11143]
- CENPE (104127825): centromeric protein E [K11498]
- TNNI2 (104124919): troponin I, fast skeletal muscle [K12043]
- TNNT2 (104121999): troponin T, cardiac muscle [K12045]
- TNNT3 (104124910): troponin T, fast skeletal muscle [K12046]
- ACTA2 (104129155): actin, aortic smooth muscle [K12313]
- ACTC1 (104126475): actin, alpha cardiac muscle [K12314]
- ACTG2 (104130358): actin, gamma-enteric smooth muscle [K12315]
- MYO10 (104125428): myosin X [K12559]
- 104128829: myosin X [K12559]
- MYL3 (104127426): myosin light chain 3 [K12749]
- MYL4 (104127028): myosin light chain 4 [K12750]
- MYL9 (104125492): myosin regulatory light chain 9 [K12755]
- MYL10 (104131902): myosin regulatory light chain 10 [K12756]
- MYL12B (104125216): myosin regulatory light chain 12 [K12757]
- 104125217: myosin regulatory light chain 12 [K12757]
- STARD9 (104127584): StAR-related lipid transfer protein 9 [K16491]
- HOOK3 (104126423): protein Hook homolog 3 isoform X1 [K16536]
- ACTR1A (104125606): centractin [K16575]
- ACTR10 (104126347): actin-related protein 10 [K16576]
- BICDL1 (104129903): BICD family-like cargo adapter [K16756]
- KIF23 (104133826): kinesin-like protein KIF23 [K17387]
- MYO16 (104132469): myosin XVI [K17481]
- 104123279: myosin heavy chain 6/7 [K17751]
- KIF13A (104125485): kinesin family member 13 [K17914]
- KIF13B (104127267): kinesin family member 13 [K17914]
- KIF14 (104123904): kinesin family member 14 [K17915]
- KIF16B (104122524): kinesin family member 16B [K17916]
- KIF25 (104121930): kinesin family member 25 [K18627]
- KIF7 (104123606): kinesin family member 7 [K18806]
- KIF3B (104127625): kinesin family member 3B [K20196]
- KIF3C (104130977): kinesin family member 3C [K20197]
- KIF17 (104133195): kinesin family member 17 [K20198]
- MYO7B (104126904): LOW QUALITY PROTEIN: unconventional myosin-VIIb [K21868]
- KIF21B (104122031): kinesin-like protein KIF21B [K24185]
- KIF21A (104123797): kinesin-like protein KIF21A isoform X1 [K24185]
- KIF27 (104135550): kinesin family member 27 [K24186]
- DNAI3 (104122921): dynein axonemal intermediate chain 3 [K24722]
- DNAI4 (104123871): dynein axonemal intermediate chain 4 [K24723]
- KIFAP3 (104132064): kinesin-associated protein 3 [K25388]
- DYNLT2 (104131038): dynein light chain Tctex-type 2 [K25419]
- DYNLT4 (104126265): dynein light chain Tctex-type 4 [K25420]
- DYNLT5 (104123872): dynein light chain Tctex-type 5 [K25421]
- MYO19 (104121827): myosin XIX [K25838]
- KIF18B (104132381): kinesin family member 18B [K26156]
- KIF19 (104124936): kinesin family member 19 [K26157]
- 104132615: kinesin family member 19 [K26157]
